# Cell cycle organisation > DNA replication > initiation > auxiliary factor (CDC45)

Organism: Miscanthus sinensis
Source: MapMan bin assignment (PLAZA 5.0)

Genes assigned to this bin (4):
- Misin15G013800
- Misin14G024100
- Misin09G005500
- Misin10G008100

Identifier: 13.2.2.1
Parent bin: Cell cycle organisation > DNA replication > initiation
